# Inositol phosphate metabolism - Arcobacter sp. L
KEGG pathway arc00562
Organism: Arcobacter sp. L (Prokaryotes > Bacteria > Campylobacterota > Arcobacter)
Projected from a reference pathway through KEGG orthologs, so not all of it need apply to this organism.
Class: Metabolism > Carbohydrate metabolism

Reactions
1D-myo-Inositol 3-phosphate => myo-Inositol. 1D-myo-Inositol 3-phosphate + H2O <=> myo-Inositol + Orthophosphate (R01187, EC 3.1.3.25). Catalysed by myo-inositol-1(or 4)-monophosphatase: ABLL_0587, ABLL_2300.
Inositol 1-phosphate => myo-Inositol. Inositol 1-phosphate + H2O <=> myo-Inositol + Orthophosphate (R01185, EC 3.1.3.25). Catalysed by myo-inositol-1(or 4)-monophosphatase: ABLL_0587, ABLL_2300.
Glycerone phosphate => D-Glyceraldehyde 3-phosphate. D-Glyceraldehyde 3-phosphate <=> Glycerone phosphate (R01015, EC 5.3.1.1). Catalysed by triosephosphate isomerase (TIM): ABLL_2607.
myo-Inositol 4-phosphate => myo-Inositol. myo-Inositol 4-phosphate + H2O <=> myo-Inositol + Orthophosphate (R01186, EC 3.1.3.25). Catalysed by myo-inositol-1(or 4)-monophosphatase: ABLL_0587, ABLL_2300.
